Organism: Rhodobaca barguzinensis alga05, genome GCF_001870665.2 (Alphaproteobacteria); 3 of 6 orthologous groups of one pathway present.

- PpsA, Phosphoenolpyruvate synthase/pyruvate phosphate dikinase (COG0574; EC 2.7.9.1;EC 2.7.9.2): BG454_RS07300 (WP_071480211.1, 796 aa), BG454_RS08415 (WP_071482018.1, 846 aa), BG454_RS14935 (WP_071481415.1, 805 aa)
  pyruvate + phosphate + ATP = phosphoenolpyruvate + AMP + diphosphate + H(+); pyruvate + ATP + H2O = phosphoenolpyruvate + AMP + phosphate + 2 H(+)
- PckA, Phosphoenolpyruvate carboxykinase, ATP-dependent (COG1866; EC 4.1.1.49): BG454_RS08470 (WP_071480402.1, 532 aa)
  oxaloacetate + ATP = phosphoenolpyruvate + ADP + CO2
- SuhB, Archaeal fructose-1,6-bisphosphatase (COG0483; EC 3.1.3.11): BG454_RS01400 (WP_071480004.1, 259 aa), BG454_RS08350 (WP_071480383.1, 264 aa), BG454_RS11540 (WP_071480877.1, 268 aa), BG454_RS14670 (WP_071481379.1, 260 aa)
  beta-D-fructose 1,6-bisphosphate + H2O = beta-D-fructose 6-phosphate + phosphate
Not found in this genome: PckG (COG1274), Fbp (COG0158), FbpC (COG3855)

Pathway or system: Gluconeogenesis.
